A KEGG organism pathway
Organism: Lacticaseibacillus rhamnosus GG (Prokaryotes > Bacteria > Bacilli > Lacticaseibacillus)
Projected from a reference pathway through KEGG orthologs, so not all of it need apply to this organism.

Reactions:
  L-Leucine <=> 4-Methyl-2-oxopentanoate. L-Leucine + 2-Oxoglutarate <=> 4-Methyl-2-oxopentanoate + L-Glutamate (R01090, EC 2.6.1.42). Catalysed by branched-chain amino acid aminotransferase: LRHM_1950.
  Enzyme N6-(dihydrolipoyl)lysine => Enzyme N6-(lipoyl)lysine. Enzyme N6-(dihydrolipoyl)lysine + NAD+ <=> Enzyme N6-(lipoyl)lysine + NADH + H+ (R07618, EC 1.8.1.4). Catalysed by dihydrolipoyl dehydrogenase: LRHM_1269.
  Acetyl-CoA <=> Acetoacetyl-CoA. 2 Acetyl-CoA <=> CoA + Acetoacetyl-CoA (R00238, EC 2.3.1.9). Catalysed by acetyl-CoA C-acetyltransferase: LRHM_1773.
  Acetyl-CoA + Acetoacetyl-CoA => (S)-3-Hydroxy-3-methylglutaryl-CoA. (S)-3-Hydroxy-3-methylglutaryl-CoA + CoA <=> Acetyl-CoA + H2O + Acetoacetyl-CoA (R01978, EC 2.3.3.10). Catalysed by hydroxymethylglutaryl-CoA synthase: LRHM_1771.
  L-Valine <=> 3-Methyl-2-oxobutanoic acid. L-Valine + 2-Oxoglutarate <=> 3-Methyl-2-oxobutanoic acid + L-Glutamate (R01214, EC 2.6.1.42). Catalysed by branched-chain amino acid aminotransferase: LRHM_1950.
  2-Methyl-3-oxopropanoate => Propanoyl-CoA. 2-Methyl-3-oxopropanoate + CoA + NAD+ <=> Propanoyl-CoA + CO2 + NADH + H+ (R00922, EC 1.2.1.27). Catalysed by malonate-semialdehyde dehydrogenase (acetylating) / methylmalonate-semialdehyde dehydrogenase: LRHM_0258.
  L-Isoleucine <=> (S)-3-Methyl-2-oxopentanoic acid. L-Isoleucine + 2-Oxoglutarate <=> (S)-3-Methyl-2-oxopentanoic acid + L-Glutamate (R02199, EC 2.6.1.42). Catalysed by branched-chain amino acid aminotransferase: LRHM_1950.

Name of this pathway: Valine, leucine and isoleucine degradation - Lacticaseibacillus rhamnosus GG
KEGG pathway lrg00280
Class: Metabolism > Amino acid metabolism
